MapMan bin: Carbohydrate metabolism > oligosaccharide metabolism > galactinol synthase
Species: Lotus japonicus
Database: MapMan bin assignment (PLAZA 5.0)
Identifier: 3.4.1
Parent bin: Carbohydrate metabolism > oligosaccharide metabolism

Genes assigned to this bin (3):
- Lj1g0002116
- Lj1g0025198
- Lj5g0012442
